Organism: Oceanospirillum multiglobuliferum. Proteins placed by automatic annotation (unreviewed entries).

Sub-pathway: L-ectoine from L-aspartate 4-semialdehyde
Step 1 of 3: diaminobutyrate--2-oxoglutarate transaminase (EC 2.6.1.76). Genes: BTE48_00710 (A0A1T4MKP7)
  L-2,4-diaminobutanoate + 2-oxoglutarate = L-aspartate 4-semialdehyde + L-glutamate [RHEA:11160]
Step 2 of 3: diaminobutyrate acetyltransferase (EC 2.3.1.178). Genes: ectA (BTE48_00705, A0A1T4MK13)
  L-2,4-diaminobutanoate + acetyl-CoA = (2S)-4-acetamido-2-aminobutanoate + CoA + H(+) [RHEA:16901]
Step 3 of 3: ectoine synthase (EC 4.2.1.108). Genes: ectC (BTE48_00715, A0A1T4MJX2)
  (2S)-4-acetamido-2-aminobutanoate = L-ectoine + H2O [RHEA:17281]

Pathway: ectoine biosynthesis (amine and polyamine biosynthesis) in Oceanospirillum multiglobuliferum.
